A KEGG organism pathway
Organism: Streptomyces durmitorensis (Prokaryotes > Bacteria > Actinomycetota > Streptomyces)
The steps and any description are KEGG's general ones. This genome's genes are matched to them by orthology.

## Reactions
3-Oxo-OPC8-CoA => OPC6-CoA. OPC6-CoA + Acetyl-CoA <=> CoA + 3-Oxo-OPC8-CoA (R07891, EC 2.3.1.16). Catalysed by acetyl-CoA acyltransferase: M4V62_11410, M4V62_29350.
3-Oxo-OPC6-CoA => OPC4-CoA. OPC4-CoA + Acetyl-CoA <=> CoA + 3-Oxo-OPC6-CoA (R07895, EC 2.3.1.16). Catalysed by acetyl-CoA acyltransferase: M4V62_11410, M4V62_29350.
3-Oxo-OPC4-CoA => (+)-7-Isojasmonic acid CoA. (+)-7-Isojasmonic acid CoA + Acetyl-CoA <=> CoA + 3-Oxo-OPC4-CoA (R07899, EC 2.3.1.16). Catalysed by acetyl-CoA acyltransferase: M4V62_11410, M4V62_29350.

## Compounds on the reference map, across all species
Phosphatidylcholine; (9S,13S,15Z)-12-Oxophyto-10,15-dienoate; (9Z,15Z)-(13S)-12,13-Epoxyoctadeca-9,11,15-trienoic acid; (9S,13S,15Z)-12-Oxo-10,11-dihydrophyto-15-enoate; 13(S)-HPOT; (9Z,12Z,15Z)-Octadecatrienoic acid; (-)-Jasmonic acid; 3-Hexenol; Methyl jasmonate; Stearidonic acid; Traumatic acid; Traumatin; 3-Hexenal; 12-Oxo-9(Z)-dodecenoic acid; 13(S)-HOT; (+)-7-Isojasmonic acid; (+)-7-Isomethyljasmonate; Etherolenic acid; Colnelenic acid; 9(S)-HPOT; 9-Oxononanoic acid; 3,6-Nonadienal; 9,10-EOT; 10-OPDA; 9(S)-HOT; OPC8-CoA; trans-2-Enoyl-OPC8-CoA; 3-Oxo-OPC8-CoA; OPC6-CoA; trans-2-Enoyl-OPC6-CoA; 3-Oxo-OPC6-CoA; OPC4-CoA; trans-2-Enoyl-OPC4-CoA; 3-Oxo-OPC4-CoA; (+)-7-Isojasmonic acid CoA; 2(R)-HPOT; 2(R)-HOT; Heptadecatrienal; Norlinolenic acid; Volicitin; 17-Hydroxylinolenic acid; (3Z)-Hex-3-en-1-yl acetate; 9-Hydroxy-12-oxo-10(E),15(Z)-octadecadienoic acid; 9-Hydroxy-12-oxo-15(Z)-octadecenoic acid

The pathway described above: alpha-Linolenic acid metabolism - Streptomyces durmitorensis
KEGG pathway sdur00592
Class: Metabolism > Lipid metabolism
